MapMan bin: Vesicle trafficking > retrograde trafficking > vesicle tethering > COG tethering complex > component COG8
Species: Marchantia polymorpha
Database: MapMan bin assignment (MapMan store resource 538)
Identifier: 22.2.3.1.8
Parent bin: Vesicle trafficking > retrograde trafficking > vesicle tethering > COG tethering complex

Genes assigned to this bin (1):
- mapoly0087s0038
